# Peroxisome - Parasphingorhabdus cellanae
KEGG pathway parj04146
Organism: Parasphingorhabdus cellanae (Prokaryotes > Bacteria > Alphaproteobacteria > Parasphingorhabdus)
Genes are placed on KEGG's reference pathway by orthology. The organism may not use every step.
Only part of this genome's gene assignments is listed here.
Class: Cellular Processes > Transport and catabolism

Genes
J4G78_17325: NADP-dependent isocitrate dehydrogenase [K00031; EC 1.1.1.42]
J4G78_02890: FAD-binding oxidoreductase [K00273; EC 1.4.3.3]
J4G78_12880: hydroxymethylglutaryl-CoA lyase [K01640; EC 4.1.3.4]
J4G78_12940: hydroxymethylglutaryl-CoA lyase [K01640; EC 4.1.3.4]
J4G78_06750: CoA transferase [K01796; EC 5.1.99.4]
J4G78_04140: long-chain fatty acid--CoA ligase [K01897; EC 6.2.1.3]
J4G78_06230: long-chain fatty acid--CoA ligase [K01897; EC 6.2.1.3]
nudC (J4G78_05740): NAD(+) diphosphatase [K03426; EC 3.6.1.22]
J4G78_01640: superoxide dismutase [K04564; EC 1.15.1.1]
J4G78_04255: superoxide dismutase family protein [K04565; EC 1.15.1.1]
